One subsystem of EMBL GEMs Paracoccus aminophilus JCM 7686, a genome-scale metabolic model of Paracoccus aminophilus JCM 7686: 111 reactions and 47 genes.
The model file names no subsystems; reactions are grouped by the subsystem or pathway that their identifiers have in BiGG, VMH, KEGG or MetaCyc, so a group may be only a fragment of its pathway.

- Acetoacetyl-ACP + H+ + NADPH ⇌ (3R)-3-Hydroxyacyl-[acyl-carrier protein] + NADP+ in the cytosol. 3-oxoacyl-[acyl-carrier-protein] reductase (n-C4:0) (EC 1.1.1.100), encoded by WP_020949262.1 or WP_020952000.1 or WP_020952758.1 or WP_020952822.1 or WP_041527181.1.
- (3R)-3-Hydroxyacyl-[acyl-carrier protein] → But-2-enoyl-[acyl-carrier protein] + H2O in the cytosol. 3-hydroxyacyl-[acyl-carrier-protein] dehydratase (n-C4:0) (EC 4.2.1.58), encoded by WP_020949816.1 or WP_041527381.1.
- But-2-enoyl-[acyl-carrier protein] + H+ + NADH → Butyryl-ACP (n-C4:0ACP) + NAD+ in the cytosol. Enoyl-[acyl-carrier-protein] reductase (NADH) (n-C4:0) (EC 2.3.1.-), encoded by WP_020949515.1 or WP_020951427.1 or WP_020951572.1.
- Butyryl-ACP (n-C4:0ACP) + H+ + Malonyl-[acyl-carrier protein] → 3-Oxohexanoyl-[acyl-carrier protein] + Acyl carrier protein + CO2 in the cytosol. 3-oxoacyl-[acyl-carrier-protein] synthase (n-C6:0) (EC 2.3.1.86), encoded by WP_020949337.1 or WP_020949842.1 or WP_020951571.1 or WP_020952499.1 or WP_041527154.1.
- 3-Oxohexanoyl-[acyl-carrier protein] + H+ + NADPH ⇌ (R)-3-Hydroxyhexanoyl-[acyl-carrier protein] + NADP+ in the cytosol. 3-oxoacyl-[acyl-carrier-protein] reductase (n-C6:0) (EC 2.3.1.86), encoded by WP_020949262.1 or WP_020952000.1 or WP_020952758.1 or WP_020952822.1 or WP_041527181.1.
- (R)-3-Hydroxyhexanoyl-[acyl-carrier protein] → H2O + Trans-Hex-2-enoyl-[acyl-carrier protein] in the cytosol. 3-hydroxyacyl-[acyl-carrier-protein] dehydratase (n-C6:0) (EC 4.2.1.59), encoded by WP_020949816.1 or WP_041527381.1.
- H+ + NADH + Trans-Hex-2-enoyl-[acyl-carrier protein] → Hexanoyl-ACP (n-C6:0ACP) + NAD+ in the cytosol. Enoyl-[acyl-carrier-protein] reductase (NADH) (n-C6:0) (EC 2.3.1.-), encoded by WP_020949515.1 or WP_020951427.1 or WP_020951572.1.
- H+ + Hexanoyl-ACP (n-C6:0ACP) + Malonyl-[acyl-carrier protein] → 3-Oxooctanoyl-[acyl-carrier protein] + Acyl carrier protein + CO2 in the cytosol. 3-oxoacyl-[acyl-carrier-protein] synthase (n-C8:0) (EC 2.3.1.86), encoded by WP_020949337.1 or WP_020949842.1 or WP_020951571.1 or WP_020952499.1 or WP_041527154.1.
- 3-Oxooctanoyl-[acyl-carrier protein] + H+ + NADPH ⇌ (R)-3-Hydroxyoctanoyl-[acyl-carrier protein] + NADP+ in the cytosol. 3-oxoacyl-[acyl-carrier-protein] reductase (n-C8:0) (EC 2.3.1.86), encoded by WP_020949262.1 or WP_020952000.1 or WP_020952758.1 or WP_020952822.1 or WP_041527181.1.
- (R)-3-Hydroxyoctanoyl-[acyl-carrier protein] → H2O + Trans-Oct-2-enoyl-[acyl-carrier protein] in the cytosol. 3-hydroxyacyl-[acyl-carrier-protein] dehydratase (n-C8:0) (EC 4.2.1.59), encoded by WP_020949816.1 or WP_041527381.1.
- H+ + NADH + Trans-Oct-2-enoyl-[acyl-carrier protein] → NAD+ + Octanoyl-ACP (n-C8:0ACP) in the cytosol. Enoyl-[acyl-carrier-protein] reductase (NADH) (n-C8:0) (EC 2.3.1.-), encoded by WP_020949515.1 or WP_020951427.1 or WP_020951572.1.
- H+ + Malonyl-[acyl-carrier protein] + Octanoyl-ACP (n-C8:0ACP) → 3-Oxodecanoyl-[acyl-carrier protein] + Acyl carrier protein + CO2 in the cytosol. 3-oxoacyl-[acyl-carrier-protein] synthase (n-C10:0) (EC 2.3.1.86), encoded by WP_020949337.1 or WP_020949842.1 or WP_020951571.1 or WP_020952499.1 or WP_041527154.1.
- 3-Oxodecanoyl-[acyl-carrier protein] + H+ + NADPH ⇌ (R)-3-Hydroxydecanoyl-[acyl-carrier protein] + NADP+ in the cytosol. 3-oxoacyl-[acyl-carrier-protein] reductase (n-C10:0) (EC 2.3.1.86), encoded by WP_020949262.1 or WP_020952000.1 or WP_020952758.1 or WP_020952822.1 or WP_041527181.1.
- (R)-3-Hydroxydecanoyl-[acyl-carrier protein] → H2O + Trans-Dec-2-enoyl-[acyl-carrier protein] in the cytosol. 3-hydroxyacyl-[acyl-carrier-protein] dehydratase (n-C10:0) (EC 4.2.1.59), encoded by WP_020949816.1 or WP_041527381.1.
- H+ + NADH + Trans-Dec-2-enoyl-[acyl-carrier protein] → Decanoyl-ACP (n-C10:0ACP) + NAD+ in the cytosol. Enoyl-[acyl-carrier-protein] reductase (NADH) (n-C10:0) (EC 2.3.1.-), encoded by WP_020949515.1 or WP_020951427.1 or WP_020951572.1.
- Decanoyl-ACP (n-C10:0ACP) + H+ + Malonyl-[acyl-carrier protein] → 3-Oxododecanoyl-[acyl-carrier protein] + Acyl carrier protein + CO2 in the cytosol. 3-oxoacyl-[acyl-carrier-protein] synthase (n-C12:0) (EC 2.3.1.86), encoded by WP_020949337.1 or WP_020949842.1 or WP_020951571.1 or WP_020952499.1 or WP_041527154.1.
- 3-Oxododecanoyl-[acyl-carrier protein] + H+ + NADPH ⇌ (R)-3-Hydroxydodecanoyl-[acyl-carrier protein] + NADP+ in the cytosol. 3-oxoacyl-[acyl-carrier-protein] reductase (n-C12:0) (EC 2.3.1.86), encoded by WP_020949262.1 or WP_020952000.1 or WP_020952758.1 or WP_020952822.1 or WP_041527181.1.
- (R)-3-Hydroxydodecanoyl-[acyl-carrier protein] → H2O + Trans-Dodec-2-enoyl-[acyl-carrier protein] in the cytosol. 3-hydroxyacyl-[acyl-carrier-protein] dehydratase (n-C12:0) (EC 4.2.1.59), encoded by WP_020949816.1 or WP_041527381.1.
- H+ + NADH + Trans-Dodec-2-enoyl-[acyl-carrier protein] → Dodecanoyl-ACP (n-C12:0ACP) + NAD+ in the cytosol. Enoyl-[acyl-carrier-protein] reductase (NADH) (n-C12:0) (EC 2.3.1.-), encoded by WP_020949515.1 or WP_020951427.1 or WP_020951572.1.
- Dodecanoyl-ACP (n-C12:0ACP) + H+ + Malonyl-[acyl-carrier protein] → 3-Oxotetradecanoyl-[acyl-carrier protein] + Acyl carrier protein + CO2 in the cytosol. 3-oxoacyl-[acyl-carrier-protein] synthase (n-C14:0) (EC 2.3.1.86), encoded by WP_020949337.1 or WP_020949842.1 or WP_020951571.1 or WP_020952499.1 or WP_041527154.1.
- 3-Oxotetradecanoyl-[acyl-carrier protein] + H+ + NADPH ⇌ (R)-3-Hydroxytetradecanoyl-[acyl-carrier protein] + NADP+ in the cytosol. 3-oxoacyl-[acyl-carrier-protein] reductase (n-C14:0) (EC 2.3.1.86), encoded by WP_020949262.1 or WP_020952000.1 or WP_020952758.1 or WP_020952822.1 or WP_041527181.1.
- (R)-3-Hydroxytetradecanoyl-[acyl-carrier protein] → H2O + Trans-Tetradec-2-enoyl-[acyl-carrier protein] in the cytosol. 3-hydroxyacyl-[acyl-carrier-protein] dehydratase (n-C14:0) (EC 4.2.1.59), encoded by WP_020949816.1 or WP_041527381.1.
- H+ + NADH + Trans-Tetradec-2-enoyl-[acyl-carrier protein] → Myristoyl-ACP (n-C14:0ACP) + NAD+ in the cytosol. Enoyl-[acyl-carrier-protein] reductase (NADH) (n-C14:0) (EC 2.3.1.-), encoded by WP_020949515.1 or WP_020951427.1 or WP_020951572.1.
- H+ + Malonyl-[acyl-carrier protein] + Myristoyl-ACP (n-C14:0ACP) → 3-Oxohexadecanoyl-[acyl-carrier protein] + Acyl carrier protein + CO2 in the cytosol. 3-oxoacyl-[acyl-carrier-protein] synthase (n-C16:0) (EC 2.3.1.86), encoded by WP_020949337.1 or WP_020949842.1 or WP_020951571.1 or WP_020952499.1 or WP_041527154.1.
- 3-Oxohexadecanoyl-[acyl-carrier protein] + H+ + NADPH ⇌ R-3-hydroxypalmitoyl-[acyl-carrier protein] + NADP+ in the cytosol. 3-oxoacyl-[acyl-carrier-protein] reductase (n-C16:0) (EC 2.3.1.86), encoded by WP_020949262.1 or WP_020952000.1 or WP_020952758.1 or WP_020952822.1 or WP_041527181.1.
- R-3-hydroxypalmitoyl-[acyl-carrier protein] → H2O + Trans-Hexadec-2-enoyl-[acyl-carrier protein] in the cytosol. 3-hydroxyacyl-[acyl-carrier-protein] dehydratase (n-C16:0) (EC 4.2.1.59), encoded by WP_020949816.1 or WP_041527381.1.
- H+ + NADH + Trans-Hexadec-2-enoyl-[acyl-carrier protein] → NAD+ + Palmitoyl-ACP (n-C16:0ACP) in the cytosol. Enoyl-[acyl-carrier-protein] reductase (NADH) (n-C16:0) (EC 1.3.1.9), encoded by WP_020949515.1 or WP_020951427.1 or WP_020951572.1.
- H+ + Malonyl-[acyl-carrier protein] + Palmitoyl-ACP (n-C16:0ACP) → 3-Oxooctadecanoyl-[acyl-carrier protein] + Acyl carrier protein + CO2 in the cytosol. 3-oxoacyl-[acyl-carrier-protein] synthase (n-C18:0) (EC 2.3.1.41), encoded by WP_020949337.1 or WP_020949842.1 or WP_020951571.1 or WP_020952499.1 or WP_041527154.1.
- 3-Oxooctadecanoyl-[acyl-carrier protein] + H+ + NADPH ⇌ (R)-3-Hydroxyoctadecanoyl-[acyl-carrier protein] + NADP+ in the cytosol. 3-oxoacyl-[acyl-carrier-protein] reductase (n-C18:0) (EC 1.1.1.100), encoded by WP_020949262.1 or WP_020952000.1 or WP_020952758.1 or WP_020952822.1 or WP_041527181.1.
- (R)-3-Hydroxyoctadecanoyl-[acyl-carrier protein] → H2O + Trans-octadec-2-enoyl-[acyl-carrier protein] in the cytosol. 3-hydroxyacyl-[acyl-carrier-protein] dehydratase (n-C18:0) (EC 4.2.1.61), encoded by WP_020949816.1 or WP_041527381.1.
- H+ + NADH + Trans-octadec-2-enoyl-[acyl-carrier protein] → NAD+ + Octadecanoyl-ACP (n-C18:0ACP) in the cytosol. Enoyl-[acyl-carrier-protein] reductase (NADH) (n-C18:0) (EC 1.3.1.9), encoded by WP_020949515.1 or WP_020951427.1 or WP_020951572.1.
- H+ + NADPH + Trans-octadec-2-enoyl-[acyl-carrier protein] → NADP+ + Octadecanoyl-ACP (n-C18:0ACP) in the cytosol. Enoyl-[acyl-carrier-protein] reductase (NADPH) (n-C18:0) (EC 1.3.1.10), encoded by WP_020949515.1 or WP_020951572.1.
- Acyl carrier protein + ATP + Tetradecanoate (n-C14:0) → AMP + Myristoyl-ACP (n-C14:0ACP) + Diphosphate in the cytosol. Acyl-[acyl-carrier-protein] synthetase (n-C14:0) (EC 6.2.1.20), encoded by WP_084621299.1.
- Acyl carrier protein + ATP + Tetradecenoate (n-C14:1) → AMP + Diphosphate + Cis-tetradec-7-enoyl-[acyl-carrier protein] (n-C14:1) in the cytosol. Acyl-[acyl-carrier-protein] synthetase  (n-C14:1) (EC 6.2.1.20), encoded by WP_084621299.1.
- H+ + Malonyl-[acyl-carrier protein] + Cis-tetradec-7-enoyl-[acyl-carrier protein] (n-C14:1) → 3-oxo-cis-palm-9-eoyl-[acyl-carrier protein] + Acyl carrier protein + CO2 in the cytosol. 3-oxoacyl-[acyl-carrier-protein] synthase (n-C16:1) (EC 2.3.1.41), encoded by WP_020949337.1 or WP_020949842.1 or WP_020951571.1 or WP_020952499.1 or WP_041527154.1.
- 3-oxo-cis-palm-9-eoyl-[acyl-carrier protein] + H+ + NADPH → (R)-3-hydroxy-cis-palm-9-eoyl-[acyl-carrier protein] + NADP+ in the cytosol. 3-oxoacyl-[acyl-carrier-protein] reductase (n-C16:1) (EC 1.1.1.100), encoded by WP_020949262.1 or WP_020952000.1 or WP_020952758.1 or WP_020952822.1 or WP_041527181.1.
- (R)-3-hydroxy-cis-palm-9-eoyl-[acyl-carrier protein] → H2O + Trans-3-cis-9-palmitoleoyl-[acyl-carrier protein] in the cytosol. 3-hydroxyacyl-[acyl-carrier-protein] dehydratase (n-C16:1) (EC 4.2.1.61), encoded by WP_020949816.1 or WP_041527381.1.
- H+ + NADH + Trans-3-cis-9-palmitoleoyl-[acyl-carrier protein] → Cis-hexadec-9-enoyl-[acyl-carrier protein] (n-C16:1) + NAD+ in the cytosol. Enoyl-[acyl-carrier-protein] reductase (NADH) (n-C16:1) (EC 1.3.1.9), encoded by WP_020949515.1 or WP_020951427.1 or WP_020951572.1.
- H+ + Cis-hexadec-9-enoyl-[acyl-carrier protein] (n-C16:1) + Malonyl-[acyl-carrier protein] → 3-oxo-cis-vacc-11-enoyl-[acyl-carrier protein] + Acyl carrier protein + CO2 in the cytosol. 3-oxoacyl-[acyl-carrier-protein] synthase (n-C18:1) (EC 2.3.1.179), encoded by WP_020949337.1 or WP_020949842.1 or WP_020951571.1 or WP_020952499.1 or WP_041527154.1.
- 3-oxo-cis-vacc-11-enoyl-[acyl-carrier protein] + H+ + NADPH → (R)-3-hydroxy-cis-vacc-11-enoyl-[acyl-carrier protein] + NADP+ in the cytosol. 3-oxoacyl-[acyl-carrier-protein] reductase (n-C18:1) (EC 1.1.1.100), encoded by WP_020949262.1 or WP_020952000.1 or WP_020952758.1 or WP_020952822.1 or WP_041527181.1.
- (R)-3-hydroxy-cis-vacc-11-enoyl-[acyl-carrier protein] → H2O + Trans-3-cis-11-vacceoyl-[acyl-carrier protein] in the cytosol. 3-hydroxyacyl-[acyl-carrier-protein] dehydratase (n-C18:1) (EC 4.2.1.61), encoded by WP_020949816.1 or WP_041527381.1.
- H+ + NADH + Trans-3-cis-11-vacceoyl-[acyl-carrier protein] → NAD+ + Cis-octadec-11-enoyl-[acyl-carrier protein] (n-C18:1) in the cytosol. Enoyl-[acyl-carrier-protein] reductase (NADH) (n-C18:1) (EC 1.3.1.9), encoded by WP_020949515.1 or WP_020951427.1 or WP_020951572.1.
- H+ + NADPH + Trans-3-cis-11-vacceoyl-[acyl-carrier protein] → NADP+ + Cis-octadec-11-enoyl-[acyl-carrier protein] (n-C18:1) in the cytosol. Enoyl-[acyl-carrier-protein] reductase (NADPH) (n-C18:1) (EC 1.3.1.10), encoded by WP_020949515.1 or WP_020951572.1.
- Acyl carrier protein + ATP + Hexadecanoate (n-C16:0) → AMP + Palmitoyl-ACP (n-C16:0ACP) + Diphosphate in the cytosol. Acyl-[acyl-carrier-protein] synthetase  (n-C16:0) (EC 6.2.1.20), encoded by WP_084621299.1.
- Acyl carrier protein + ATP + Hexadecenoate (n-C16:1) → AMP + Cis-hexadec-9-enoyl-[acyl-carrier protein] (n-C16:1) + Diphosphate in the cytosol. Acyl-[acyl-carrier-protein] synthetase  (n-C16:1), encoded by WP_084621299.1.
- Acyl carrier protein + ATP + Octadecenoate (n-C18:1) → AMP + Cis-octadec-11-enoyl-[acyl-carrier protein] (n-C18:1) + Diphosphate in the cytosol. Acyl-[acyl-carrier-protein] synthetase  (n-C18:1), encoded by WP_084621299.1.
- Acyl carrier protein + ATP + Octadecanoate (n-C18:0) → AMP + Octadecanoyl-ACP (n-C18:0ACP) + Diphosphate in the cytosol. Acyl-[acyl-carrier-protein] synthetase  (n-C18:0) (EC 6.2.1.20), encoded by WP_084621299.1.
- Acyl carrier protein + ATP + Decanoate (n-C10:0) → AMP + Decanoyl-ACP (n-C10:0ACP) + Diphosphate in the cytosol. Acyl-[acyl-carrier-protein] synthetase  (n-C10:0) (EC 6.2.1.20), encoded by WP_084621299.1.
- Acyl carrier protein + ATP + Octanoate (n-C8:0) → AMP + Octanoyl-ACP (n-C8:0ACP) + Diphosphate in the cytosol. Acyl-[acyl-carrier-protein] synthetase  (n-C8:0) (EC 6.2.1.), encoded by WP_084621299.1.
- H+ + NADPH + Trans-3-cis-9-palmitoleoyl-[acyl-carrier protein] → Cis-hexadec-9-enoyl-[acyl-carrier protein] (n-C16:1) + NADP+ in the cytosol. Enoyl-[acyl-carrier-protein] reductase (NADPH) (n-C16:1) (EC 1.3.1.10), encoded by WP_020949515.1 or WP_020951572.1.
- H+ + NADPH + Trans-Hexadec-2-enoyl-[acyl-carrier protein] → NADP+ + Palmitoyl-ACP (n-C16:0ACP) in the cytosol. Enoyl-[acyl-carrier-protein] reductase (NADPH) (n-C16:0) (EC 1.3.1.10), encoded by WP_020949515.1 or WP_020951572.1.
- H+ + NADPH + Trans-Tetradec-2-enoyl-[acyl-carrier protein] → Myristoyl-ACP (n-C14:0ACP) + NADP+ in the cytosol. Enoyl-[acyl-carrier-protein] reductase (NADPH) (n-C14:0) (EC 2.3.1.86), encoded by WP_020949515.1 or WP_020951572.1.
- H+ + NADPH + Trans-Dodec-2-enoyl-[acyl-carrier protein] → Dodecanoyl-ACP (n-C12:0ACP) + NADP+ in the cytosol. Enoyl-[acyl-carrier-protein] reductase (NADPH) (n-C12:0) (EC 2.3.1.86), encoded by WP_020949515.1 or WP_020951572.1.
- H+ + NADPH + Trans-Dec-2-enoyl-[acyl-carrier protein] → Decanoyl-ACP (n-C10:0ACP) + NADP+ in the cytosol. Enoyl-[acyl-carrier-protein] reductase (NADPH) (n-C10:0) (EC 2.3.1.86), encoded by WP_020949515.1 or WP_020951572.1.
- Trans-Dec-2-enoyl-[acyl-carrier protein] ⇌ Cis-dec-3-enoyl-[acyl-carrier protein] (n-C10:1) in the cytosol. Trans-2-decenoyl-ACP isomerase, encoded by WP_020949816.1 or WP_041527381.1.
- Cis-dec-3-enoyl-[acyl-carrier protein] (n-C10:1) + H+ + Malonyl-[acyl-carrier protein] → 3-oxo-cis-dodec-5-enoyl-[acyl-carrier protein] + Acyl carrier protein + CO2 in the cytosol. 3-oxoacyl-[acyl-carrier-protein] synthase (n-C12:1) (EC 2.3.1.41), encoded by WP_020949337.1 or WP_020949842.1 or WP_020951571.1 or WP_020952499.1 or WP_041527154.1.
- 3-oxo-cis-dodec-5-enoyl-[acyl-carrier protein] + H+ + NADPH → (R)-3-hydroxy-cis-dodec-5-enoyl-[acyl-carrier protein] + NADP+ in the cytosol. 3-oxoacyl-[acyl-carrier-protein] reductase (n-C12:1) (EC 1.1.1.100), encoded by WP_020949262.1 or WP_020952000.1 or WP_020952758.1 or WP_020952822.1 or WP_041527181.1.
- (R)-3-hydroxy-cis-dodec-5-enoyl-[acyl-carrier protein] → H2O + Trans-3-cis-5-dodecenoyl-[acyl-carrier protein] in the cytosol. 3-hydroxyacyl-[acyl-carrier-protein] dehydratase (n-C12:1) (EC 4.2.1.61), encoded by WP_020949816.1 or WP_041527381.1.
- H+ + NADH + Trans-3-cis-5-dodecenoyl-[acyl-carrier protein] → Cis-dodec-5-enoyl-[acyl-carrier protein] (n-C12:1) + NAD+ in the cytosol. Enoyl-[acyl-carrier-protein] reductase (NADH) (n-C12:1) (EC 1.3.1.9), encoded by WP_020949515.1 or WP_020951427.1 or WP_020951572.1.
- Cis-dodec-5-enoyl-[acyl-carrier protein] (n-C12:1) + H+ + Malonyl-[acyl-carrier protein] → 3-oxo-cis-myristol-7-eoyl-[acyl-carrier protein] + Acyl carrier protein + CO2 in the cytosol. 3-oxoacyl-[acyl-carrier-protein] synthase (n-C14:1) (EC 2.3.1.41), encoded by WP_020949337.1 or WP_020949842.1 or WP_020951571.1 or WP_020952499.1 or WP_041527154.1.
- 3-oxo-cis-myristol-7-eoyl-[acyl-carrier protein] + H+ + NADPH → (R)-3-hydroxy-cis-myristol-7-eoyl-[acyl-carrier protein] + NADP+ in the cytosol. 3-oxoacyl-[acyl-carrier-protein] reductase (n-C14:1) (EC 1.1.1.100), encoded by WP_020949262.1 or WP_020952000.1 or WP_020952758.1 or WP_020952822.1 or WP_041527181.1.
- (R)-3-hydroxy-cis-myristol-7-eoyl-[acyl-carrier protein] → H2O + Trans-3-cis-7-myristoleoyl-[acyl-carrier protein] in the cytosol. 3-hydroxyacyl-[acyl-carrier-protein] dehydratase (n-C14:1) (EC 4.2.1.61), encoded by WP_020949816.1 or WP_041527381.1.
- H+ + NADH + Trans-3-cis-7-myristoleoyl-[acyl-carrier protein] → NAD+ + Cis-tetradec-7-enoyl-[acyl-carrier protein] (n-C14:1) in the cytosol. Enoyl-[acyl-carrier-protein] reductase (NADH) (n-C14:1) (EC 1.3.1.9), encoded by WP_020949515.1 or WP_020951427.1 or WP_020951572.1.
- H+ + NADPH + Trans-3-cis-7-myristoleoyl-[acyl-carrier protein] → NADP+ + Cis-tetradec-7-enoyl-[acyl-carrier protein] (n-C14:1) in the cytosol. Enoyl-[acyl-carrier-protein] reductase (NADPH) (n-C14:1) (EC 1.3.1.10), encoded by WP_020949515.1 or WP_020951572.1.
- H+ + NADPH + Trans-3-cis-5-dodecenoyl-[acyl-carrier protein] → Cis-dodec-5-enoyl-[acyl-carrier protein] (n-C12:1) + NADP+ in the cytosol. Enoyl-[acyl-carrier-protein] reductase (NADPH) (n-C12:1) (EC 1.3.1.10), encoded by WP_020949515.1 or WP_020951572.1.
- H+ + NADPH + Trans-Oct-2-enoyl-[acyl-carrier protein] → NADP+ + Octanoyl-ACP (n-C8:0ACP) in the cytosol. Enoyl-[acyl-carrier-protein] reductase (NADPH) (n-C8:0) (EC 2.3.1.86), encoded by WP_020949515.1 or WP_020951572.1.
- H+ + NADPH + Trans-Hex-2-enoyl-[acyl-carrier protein] → Hexanoyl-ACP (n-C6:0ACP) + NADP+ in the cytosol. Enoyl-[acyl-carrier-protein] reductase (NADPH) (n-C6:0) (EC 2.3.1.86), encoded by WP_020949515.1 or WP_020951572.1.
- But-2-enoyl-[acyl-carrier protein] + H+ + NADPH → Butyryl-ACP (n-C4:0ACP) + NADP+ in the cytosol. Enoyl-[acyl-carrier-protein] reductase (NADPH) (n-C4:0) (EC 2.3.1.86), encoded by WP_020949515.1 or WP_020951572.1.
- 2 D-Alanine + ATP ⇌ ADP + D-Alanyl-D-alanine + H+ + Phosphate in the cytosol. D-alanine-D-alanine ligase (reversible) (EC 6.3.2.4), encoded by WP_084621020.1.
- D-Alanyl-D-alanine + ATP + UDP-N-acetylmuramoyl-L-alanyl-D-gamma-glutamyl-meso-2,6-diaminopimelate → ADP + H+ + Phosphate + UDP-N-acetylmuramoyl-L-alanyl-D-glutamyl-meso-2,6-diaminopimeloyl-D-alanyl-D-alanine in the cytosol. UDP-N-acetylmuramoyl-L-alanyl-D-glutamyl-meso-2,6-diaminopimeloyl-D-alanyl-D-alanine synthetase (EC 6.3.2.10), encoded by WP_020951253.1.
- Undecaprenyl phosphate + UDP-N-acetylmuramoyl-L-alanyl-D-glutamyl-meso-2,6-diaminopimeloyl-D-alanyl-D-alanine → Undecaprenyl-diphospho-N-acetylmuramoyl-L-alanyl-D-glutamyl-meso-2,6-diaminopimeloyl-D-alanyl-D-alanine + UMP in the cytosol. Phospho-N-acetylmuramoyl-pentapeptide-transferase (meso-2,6-diaminopimelate) (EC 2.7.8.13), encoded by WP_020951252.1.
- UDP-N-acetyl-D-glucosamine + Undecaprenyl-diphospho-N-acetylmuramoyl-L-alanyl-D-glutamyl-meso-2,6-diaminopimeloyl-D-alanyl-D-alanine → H+ + Undecaprenyl-diphospho-N-acetylmuramoyl-(N-acetylglucosamine)-L-ala-D-glu-meso-2,6-diaminopimeloyl-D-ala-D-ala + UDP in the cytosol. UDP-N-acetylglucosamine-N-acetylmuramyl-(pentapeptide)pyrophosphoryl-undecaprenol N-acetylglucosamine transferase (EC 2.4.1.227), encoded by WP_020949429.1.
- Ethanolamine → Acetaldehyde + Ammonium in the cytosol. Ethanolamine ammonia-lyase (EC 4.3.1.7), encoded by WP_020952015.1 and WP_020952016.1.
- ATP [cytosol] + CoA [cytosol] + Decanoate (n-C10:0) [periplasm] + H+ [periplasm] → AMP [cytosol] + Decanoyl-CoA (n-C10:0CoA) [cytosol] + H+ [cytosol] + Diphosphate [cytosol]. Fatty-acid-CoA ligase (decanoate transport via vectoral Co-A coupling), encoded by WP_020948954.1 or WP_020952861.1.
- Decanoyl-CoA (n-C10:0CoA) + H2O → CoA + Decanoate (n-C10:0) + H+ in the cytosol. Fatty-acid-CoA thioesterase (decanoate) (EC 3.1.2.2), no gene assigned.
- ATP [cytosol] + CoA [cytosol] + Dodecanoate (n-C12:0) [periplasm] + H+ [periplasm] → AMP [cytosol] + Dodecanoyl-CoA (n-C12:0CoA) [cytosol] + H+ [cytosol] + Diphosphate [cytosol]. Fatty-acid-CoA ligase (dodecanoate transport via vectoral Co-A coupling), encoded by WP_020948954.1 or WP_020952861.1.
- ATP [cytosol] + CoA [cytosol] + H+ [periplasm] + Tetradecanoate (n-C14:0) [periplasm] → AMP [cytosol] + H+ [cytosol] + Diphosphate [cytosol] + Tetradecanoyl-CoA (n-C14:0CoA) [cytosol]. Fatty-acid-CoA ligase (tetradecanoate transport via vectoral Co-A coupling), encoded by WP_020948954.1 or WP_020952861.1.
- H2O + Tetradecanoyl-CoA (n-C14:0CoA) → CoA + H+ + Tetradecanoate (n-C14:0) in the cytosol. Fatty-acid-CoA thioesterase (tetradecanoate) (EC 3.1.2.2), encoded by WP_020953227.1.
- ATP [cytosol] + CoA [cytosol] + H+ [periplasm] + Tetradecenoate (n-C14:1) [periplasm] → AMP [cytosol] + H+ [cytosol] + Diphosphate [cytosol] + Tetradecenoyl-CoA (n-C14:1CoA) [cytosol]. Fatty-acid-CoA ligase (tetradecenoate transport via vectoral Co-A coupling), encoded by WP_020948954.1 or WP_020952861.1.
- ATP [cytosol] + CoA [cytosol] + H+ [periplasm] + Hexadecanoate (n-C16:0) [periplasm] → AMP [cytosol] + H+ [cytosol] + Palmitoyl-CoA (n-C16:0CoA) [cytosol] + Diphosphate [cytosol]. Fatty-acid-CoA ligase (hexadecanoate transport via vectoral Co-A coupling), encoded by WP_020948954.1 or WP_020952861.1.
- H2O + Palmitoyl-CoA (n-C16:0CoA) → CoA + H+ + Hexadecanoate (n-C16:0) in the cytosol. Fatty-acid-CoA thioesterase (hexadecanoate) (EC 3.1.2.22), encoded by WP_020953227.1.
- ATP [cytosol] + CoA [cytosol] + H+ [periplasm] + Hexadecenoate (n-C16:1) [periplasm] → AMP [cytosol] + H+ [cytosol] + Hexadecenoyl-CoA (n-C16:1CoA) [cytosol] + Diphosphate [cytosol]. Fatty-acid-CoA ligase (hexadecenoate transport via vectoral Co-A coupling), encoded by WP_020948954.1 or WP_020952861.1.
- H2O + Hexadecenoyl-CoA (n-C16:1CoA) → CoA + H+ + Hexadecenoate (n-C16:1) in the cytosol. Fatty-acid-CoA thioesterase (hexadecenoate), encoded by WP_020953227.1.
- ATP [cytosol] + CoA [cytosol] + H+ [periplasm] + Octadecanoate (n-C18:0) [periplasm] → AMP [cytosol] + H+ [cytosol] + Diphosphate [cytosol] + Stearoyl-CoA (n-C18:0CoA) [cytosol]. Fatty-acid-CoA ligase (octadecanoate transport via vectoral Co-A coupling), encoded by WP_020948954.1 or WP_020952861.1.
- ATP [cytosol] + CoA [cytosol] + H+ [periplasm] + Octadecenoate (n-C18:1) [periplasm] → AMP [cytosol] + H+ [cytosol] + Octadecenoyl-CoA (n-C18:1CoA) [cytosol] + Diphosphate [cytosol]. Fatty-acid-CoA ligase (octadecenoate transport via vectoral Co-A coupling), encoded by WP_020948954.1 or WP_020952861.1.
- ATP [cytosol] + CoA [cytosol] + H+ [periplasm] + Hexanoate (n-C6:0) [periplasm] → AMP [cytosol] + H+ [cytosol] + Hexanoyl-CoA (n-C6:0CoA) [cytosol] + Diphosphate [cytosol]. Fatty-acid-CoA ligase (hexanoate transport via vectoral Co-A coupling), encoded by WP_020948954.1 or WP_020952861.1.
- ATP [cytosol] + CoA [cytosol] + H+ [periplasm] + Octanoate (n-C8:0) [periplasm] → AMP [cytosol] + H+ [cytosol] + Octanoyl-CoA (n-C8:0CoA) [cytosol] + Diphosphate [cytosol]. Fatty-acid-CoA ligase (octanoate transport via vectoral Co-A coupling), encoded by WP_020948954.1 or WP_020952861.1.
- H2O + Octanoyl-CoA (n-C8:0CoA) → CoA + H+ + Octanoate (n-C8:0) in the cytosol. Fatty-acid-CoA thioesterase (octanoate), no gene assigned.
- Acetyl-CoA + D-Glucosamine 1-phosphate → N-Acetyl-D-glucosamine 1-phosphate + CoA + H+ in the cytosol. Glucosamine-1-phosphate N-acetyltransferase (EC 2.3.1.157), encoded by WP_020951226.1.
- N-Acetyl-D-glucosamine 1-phosphate + H+ + UTP → Diphosphate + UDP-N-acetyl-D-glucosamine in the cytosol. UDP-N-acetylglucosamine diphosphorylase (EC 2.7.7.23), encoded by WP_020951226.1.
- Phosphoenolpyruvate + UDP-N-acetyl-D-glucosamine → Phosphate + UDP-N-acetyl-3-O-(1-carboxyvinyl)-D-glucosamine in the cytosol. UDP-N-acetylglucosamine 1-carboxyvinyltransferase (EC 2.5.1.7), encoded by WP_020949577.1.
- H+ + NADPH + UDP-N-acetyl-3-O-(1-carboxyvinyl)-D-glucosamine → NADP+ + UDP-N-acetylmuramate in the cytosol. UDP-N-acetylenolpyruvoylglucosamine reductase (EC 1.3.1.98), encoded by WP_020949434.1.
- L-Alanine + ATP + UDP-N-acetylmuramate → ADP + H+ + Phosphate + UDP-N-acetylmuramoyl-L-alanine in the cytosol. UDP-N-acetylmuramoyl-L-alanine synthetase (EC 6.3.2.8), encoded by WP_020949430.1.
- ATP + D-Glutamate + UDP-N-acetylmuramoyl-L-alanine → ADP + H+ + Phosphate + UDP-N-acetylmuramoyl-L-alanyl-D-glutamate in the cytosol. UDP-N-acetylmuramoyl-L-alanyl-D-glutamate synthetase (EC 6.3.2.9), encoded by WP_020951251.1.
- Meso-2,6-Diaminoheptanedioate + ATP + UDP-N-acetylmuramoyl-L-alanyl-D-glutamate → ADP + H+ + Phosphate + UDP-N-acetylmuramoyl-L-alanyl-D-gamma-glutamyl-meso-2,6-diaminopimelate in the cytosol. UDP-N-acetylmuramoyl-L-alanyl-D-glutamyl-meso-2,6-diaminopimelate synthetase (EC 6.3.2.13), encoded by WP_020951254.1.
- CTP + D-Glucose 1-phosphate + H+ ⇌ Diphosphate + CDP-glucose in the cytosol. Alpha-D-glucose cytidylyltransferase (EC 2.7.7.33), no gene assigned.
- CDP-glucose → H2O + CDP-4-dehydro-6-deoxy-D-glucose in the cytosol. CDP glucose 4 6 dehydratase (EC 4.2.1.45), no gene assigned.
- H+ + NADH + CDP-4-dehydro-6-deoxy-D-glucose → H2O + NAD+ + CDP-4-dehydro-3-6-dideoxy-D-glucose in the cytosol. CDP 4 dehydro 6 deoxyglucose reductase, no gene assigned.
- H+ + NADH + CDP-4-dehydro-3-6-dideoxy-D-glucose → NAD+ + CDP-abequose in the cytosol. CDP abequose synthase, no gene assigned.
- DTTP + D-Glucose 1-phosphate + H+ → DTDPglucose + Diphosphate in the cytosol. Glucose-1-phosphate thymidylyltransferase (EC 2.7.7.24), encoded by WP_020951771.1.
- DTDPglucose → DTDP-4-dehydro-6-deoxy-D-glucose + H2O in the cytosol. DTDPglucose 4,6-dehydratase (EC 4.2.1.46), encoded by WP_020951773.1 or WP_020951778.1 or WP_020952754.1.
- DTDP-4-dehydro-6-deoxy-D-glucose → DTDP-4-dehydro-6-deoxy-L-mannose in the cytosol. DTDP-4-dehydrorhamnose 3,5-epimerase (EC 5.1.3.13), encoded by WP_020951774.1.
- DTDP-4-dehydro-6-deoxy-L-mannose + H+ + NADPH → DTDP-L-rhamnose + NADP+ in the cytosol. DTDP-4-dehydrorhamnose reductase (EC 1.1.1.133), encoded by WP_041527415.1.
- D-Glucose 1-phosphate + H+ + UTP → Diphosphate + UDPglucose in the cytosol. UTP-glucose-1-phosphate uridylyltransferase (irreversible) (EC 2.7.7.9), encoded by WP_020951704.1.
- H2O + 2 NAD+ + UDPglucose → 3 H+ + 2 NADH + UDP-D-glucuronate in the cytosol. UDPglucose 6-dehydrogenase (EC 1.1.1.22), encoded by WP_041527453.1.
- D-Fructose 6-phosphate + L-Glutamine → D-Glucosamine 6-phosphate + L-Glutamate in the cytosol. Glutamine-fructose-6-phosphate transaminase (EC 2.6.1.16), encoded by WP_020951225.1 or WP_020951545.1.
- D-Glucosamine 1-phosphate ⇌ D-Glucosamine 6-phosphate in the cytosol. Phosphoglucosamine mutase (EC 5.4.2.10), encoded by WP_020951304.1.
- D-Glutamate ⇌ L-Glutamate in the cytosol. Glutamate racemase (EC 5.1.1.3), encoded by WP_020950828.1.
- H2O + 1D-myo-Inositol 1-phosphate → Myo-Inositol + Phosphate in the cytosol. Myo-inositol 1-phosphatase (EC 3.1.3.25), encoded by WP_020949242.1 or WP_020950104.1 or WP_020953074.1.
- Acetyl-CoA + Undecaprenyl diphosphate galactose-rhamnose-mannose-abequose → CoA + Undecaprenyl diphosphate galactose-rhamnose-mannose-abequose-acetyl in the cytosol. O-antigen Acetyl-Transferase, no gene assigned.
- H2O + Undecaprenyl diphosphate → H+ + Phosphate + Undecaprenyl phosphate in the cytosol. Undecaprenyl-diphosphatase, encoded by WP_020951690.1.

Subsystem: Cell Envelope Biosynthesis